Porphyrin metabolism - Acidobacterium capsulatum
KEGG pathway aca00860
Organism: Acidobacterium capsulatum (Prokaryotes > Bacteria > Acidobacteriota > Acidobacterium)
Derived from the reference map by orthology, which does not show that the pathway is active here.
Class: Metabolism > Metabolism of cofactors and vitamins

Heme biosynthesis, bacteria, glutamyl-tRNA => coproporphyrin III => heme (module M00926, complete in this genome)
1) L-Glutamyl-tRNA(Glu) => (S)-4-Amino-5-oxopentanoate. L-Glutamyl-tRNA(Glu) + NADPH + H+ <=> (S)-4-Amino-5-oxopentanoate + tRNA(Glu) + NADP+ (R04109, EC 1.2.1.70). Catalysed by glutamyl-tRNA reductase: hemA (ACP_0712).
2) (S)-4-Amino-5-oxopentanoate => 5-Aminolevulinate. 5-Aminolevulinate <=> (S)-4-Amino-5-oxopentanoate (R02272, EC 5.4.3.8). Catalysed by glutamate-1-semialdehyde 2,1-aminomutase: hemL (ACP_2074).
3) 5-Aminolevulinate => Porphobilinogen. 2 5-Aminolevulinate <=> Porphobilinogen + 2 H2O (R00036, EC 4.2.1.24). Catalysed by porphobilinogen synthase: hemB (ACP_2188).
4) Porphobilinogen => Hydroxymethylbilane. 4 Porphobilinogen + H2O <=> Hydroxymethylbilane + 4 Ammonia (R00084, EC 2.5.1.61). Catalysed by hydroxymethylbilane synthase: hemC (ACP_0711).
5) Hydroxymethylbilane => Uroporphyrinogen III. Hydroxymethylbilane <=> Uroporphyrinogen III + H2O (R03165, EC 4.2.1.75). Catalysed by uroporphyrinogen-III synthase: hemD (ACP_0710).
6) Uroporphyrinogen III => Coproporphyrinogen III. Uroporphyrinogen III <=> Coproporphyrinogen III + 4 CO2 (R03197, EC 4.1.1.37). Catalysed by uroporphyrinogen decarboxylase: hemE (ACP_2432).
7) Coproporphyrinogen III => Coproporphyrin III. Coproporphyrinogen III + 3 Oxygen <=> Coproporphyrin III + 3 Hydrogen peroxide (R04178, EC 1.3.3.15). Catalysed by protoporphyrinogen/coproporphyrinogen III oxidase: hemG1 (ACP_2434), hemG2 (ACP_2693).
8) Coproporphyrin III => Fe-coproporphyrin III. Fe-coproporphyrin III + 2 H+ <=> Coproporphyrin III + Fe2+ (R11329, EC 4.99.1.9). Catalysed by protoporphyrin/coproporphyrin ferrochelatase: hemH (ACP_2433).
9) Fe-coproporphyrin III => Heme. Fe-coproporphyrin III + 2 Hydrogen peroxide <=> Heme + 2 CO2 + 4 H2O (R11522, EC 1.3.98.5). Catalysed by hydrogen peroxide-dependent heme synthase: ACP_0819.

Heme biosynthesis, plants and bacteria, glutamate => heme (module M00121, partly present)
1) L-Glutamate => L-Glutamyl-tRNA(Glu). tRNA(Glu) + L-Glutamate + ATP <=> L-Glutamyl-tRNA(Glu) + Diphosphate + AMP (R05578, EC 6.1.1.17). Catalysed by glutamyl-tRNA synthetase: gltX1 (ACP_1615), ACP_1815.
2) L-Glutamyl-tRNA(Glu) => (S)-4-Amino-5-oxopentanoate. Reaction R04109 (hemA), as in step 1 of module M00926.
3) (S)-4-Amino-5-oxopentanoate => 5-Aminolevulinate. Reaction R02272 (hemL), as in step 2 of module M00926.
4) 5-Aminolevulinate => Porphobilinogen. Reaction R00036 (hemB), as in step 3 of module M00926.
5) Porphobilinogen => Hydroxymethylbilane. Reaction R00084 (hemC), as in step 4 of module M00926.
6) Hydroxymethylbilane => Uroporphyrinogen III. Reaction R03165 (hemD), as in step 5 of module M00926.
7) Uroporphyrinogen III => Coproporphyrinogen III. Reaction R03197 (hemE), as in step 6 of module M00926.
8) Coproporphyrinogen III => Protoporphyrinogen IX. Reaction R03220 or R06895. No gene is listed for this step.
9) Protoporphyrinogen IX => Protoporphyrin. Protoporphyrinogen IX + 3 Oxygen <=> Protoporphyrin + 3 Hydrogen peroxide (R03222, EC 1.3.3.4). Catalysed by protoporphyrinogen/coproporphyrinogen III oxidase: hemG1, hemG2.
10) Protoporphyrin => Heme. Protoporphyrin + Fe2+ <=> Heme + 2 H+ (R00310, EC 4.98.1.1). Catalysed by protoporphyrin/coproporphyrin ferrochelatase: hemH.

Siroheme biosynthesis, glutamyl-tRNA => siroheme (module M00846, partly present)
1) L-Glutamyl-tRNA(Glu) => (S)-4-Amino-5-oxopentanoate. Reaction R04109 (hemA), as in step 1 of module M00926.
2) (S)-4-Amino-5-oxopentanoate => 5-Aminolevulinate. Reaction R02272 (hemL), as in step 2 of module M00926.
3) 5-Aminolevulinate => Porphobilinogen. Reaction R00036 (hemB), as in step 3 of module M00926.
4) Porphobilinogen => Hydroxymethylbilane. Reaction R00084 (hemC), as in step 4 of module M00926.
5) Hydroxymethylbilane => Uroporphyrinogen III. Reaction R03165 (hemD), as in step 5 of module M00926.
6) Uroporphyrinogen III => Precorrin 2. 2 S-Adenosyl-L-methionine + Uroporphyrinogen III <=> 2 S-Adenosyl-L-homocysteine + Precorrin 2 (R03194, EC 2.1.1.107). Catalysed by uroporphyrin-III C-methyltransferase: cobA (ACP_3338).
7) Precorrin 2 => Sirohydrochlorin. Precorrin 2 + NAD+ <=> Sirohydrochlorin + NADH + H+ (R03947, EC 1.3.1.76). Catalysed by precorrin-2 dehydrogenase: ACP_3018.
8) Sirohydrochlorin => Siroheme. Reaction R02864. No gene is listed for this step.

Further reactions
  Cob(II)yrinate a,c diamide => Adenosyl cobyrinate a,c diamide. 2 ATP + 2 Cob(II)yrinate a,c diamide + [Reduced NADPH---hemoprotein reductase] <=> 2 Triphosphate + 2 Adenosyl cobyrinate a,c diamide + [Oxidized NADPH---hemoprotein reductase] (R12184, EC 2.5.1.17). Catalysed by cob(I)alamin adenosyltransferase: cobO (ACP_2267).
  Fe-coproporphyrin III => Heme. Fe-coproporphyrin III + 2 S-Adenosyl-L-methionine <=> Heme + 2 CO2 + 2 5'-Deoxyadenosine + 2 L-Methionine (R12002, EC 1.3.98.6). Catalysed by AdoMet-dependent heme synthase: ACP_2694.
  Cob(I)yrinate a,c diamide => Adenosyl cobyrinate a,c diamide. Cob(I)yrinate a,c diamide + ATP <=> Adenosyl cobyrinate a,c diamide + Triphosphate (R05220, EC 2.5.1.17). Catalysed by cob(I)alamin adenosyltransferase: cobO.
  Uroporphyrinogen I => Coproporphyrinogen I. Uroporphyrinogen I <=> Coproporphyrinogen I + 4 CO2 (R04972, EC 4.1.1.37). Catalysed by uroporphyrinogen decarboxylase: hemE.
  Protoporphyrin => Magnesium protoporphyrin. ATP + Protoporphyrin + Magnesium cation + H2O <=> ADP + Orthophosphate + Magnesium protoporphyrin + 2 H+ (R03877, EC 6.6.1.1). Catalysed by magnesium chelatase subunit I: ACP_1714.
  Fe2+ => Fe3+. Oxygen + 4 Fe2+ + 4 H+ <=> 4 Fe3+ + 2 H2O (R00078, EC 1.16.3.1). Catalysed by bacterioferritin: ACP_3404.
  Heme => Heme O. Heme + H2O + trans,trans-Farnesyl diphosphate <=> Heme O + Diphosphate (R07411, EC 2.5.1.141). Catalysed by heme o synthase: cyoE (ACP_0953).
  Heme O => Heme A. Heme O + H2O + 2 Acceptor <=> Heme A + 2 Reduced acceptor (R07412, EC 1.17.99.9). Catalysed by heme a synthase: ACP_1239.
  Cob(I)alamin => Cobamide coenzyme. ATP + Cob(I)alamin <=> Triphosphate + Cobamide coenzyme (R01492, EC 2.5.1.17). Catalysed by cob(I)alamin adenosyltransferase: cobO.
  Cobinamide => Adenosyl cobinamide. ATP + Cobinamide <=> Triphosphate + Adenosyl cobinamide (R07268, EC 2.5.1.17). Catalysed by cob(I)alamin adenosyltransferase: cobO.

Modules complete in this genome
  Heme biosynthesis, bacteria, glutamyl-tRNA => coproporphyrin III => heme (M00926)
